A KEGG organism pathway
Organism: Carassius gibelio (silver crucian carp) (Eukaryotes > Animals > Fishes > Cypriniformes)
Derived from the reference map by orthology, which does not show that the pathway is active here.

Interactions and regulation (reference wiring, genes placed by orthology):
  amfra/127947128 [AMFR] activates the complex of uba52 group (uba52, rps27a, 127950365 [RP-L40e], 128015332 [RP-S27Ae], 127957979 [UBB_C], 127965811 [UBB_C], 128000895 [UBB_C], 128020768 [UBB_C]) + mfn1a group (mfn1a, rhot2, fkbp16, fkbp8, 128021968 [MFN1], 127963673 [MFN2], 127948496 [RHOT1], 127946601 [RHOT2], 127943383 [FKBP8], 127959724 [TOM70], 128015576 [TOM70]) by ubiquitination.
  127945977 [SMURF] group (127945977 [SMURF], 127952035 [SMURF], 127953011 [SMURF], 127953198 [SMURF]) activates the complex of uba52 group + mfn1a group by ubiquitination.
  traf2a group (traf2a, traf2b, 127957102 [TRAF2], 127957622 [TRAF2], 127958691 [TRAF2], 127958692 [TRAF2], 128009188 [TRAF2], 128014856 [TRAF2]) activates the complex of uba52 group + mfn1a group by ubiquitination.
  marchf5 group (marchf5, marchf5l, 127966305 [MARCH5], 128025949 [MARCH5]) activates the complex of uba52 group + mfn1a group by ubiquitination.
  The complex of tomm40l group (tomm40l, 127935879 [TOM40], si:dkey-71l1.1, 127975383 [TOM40], 128030672 [TOM40]) + 127959724 [TOM70]/128015576 [TOM70] + tomm20b group (tomm20b, 127969735 [TOM20], 127980345 [TOM20], 128021960 [TOM20], 128025865 [TOM20]) + tomm7 activates 127933915 [SIAH1]/127977233 [SIAH1], arih1l group (arih1l, 127934683 [ARIH1], 127961518 [ARIH1], 127977138 [ARIH1]) and becn1.
  The complex of tomm40l group + 127959724 [TOM70]/128015576 [TOM70] + tomm20b group + tomm7 activates prkn by phosphorylation.
  arih1l group activates the complex of uba52 group + mfn1a group by ubiquitination.
  127933915 [SIAH1]/127977233 [SIAH1] activates the complex of uba52 group + mfn1a group by ubiquitination.
  prkn activates the complex of uba52 group + mfn1a group by ubiquitination.
  prkn inhibits 127963673 [MFN2].
  127944882 [HUWE1]/128012143 [HUWE1] activates the complex of uba52 group + mfn1a group by ubiquitination.
  mul1 group (mul1, mul3, 127934961 [MUL1], 127934973 [MUL1], 128011123 [MUL1]) activates the complex of uba52 group + mfn1a group by ubiquitination.
  127956656 [TBK1]/127979584 [TBK1] activates 127971599 [SQSTM1]/128026935 [SQSTM1] and 127977337 [OPTN] by phosphorylation.
  127971599 [SQSTM1]/128026935 [SQSTM1] binds gabarapl2 group (gabarapl2, gabarapa, map1lc3a, 127961671 [GABARAP], 127973193 [GABARAP], zgc:92606, 128011411 [GABARAP], 128014419 [GABARAP], 128016471 [GABARAP], 128030768 [GABARAP], 127967792 [MAP1LC], 127971711 [MAP1LC]).
  127977337 [OPTN] binds gabarapl2 group.
  127934141 [USP8]/127977181 [USP8] activates prkn.
  bcl2l1/127944542 [BCL2L1] inhibits 128013306 [PGAM5].
  127968521 [USP15] inhibits mfn1a group.
  mfn1a group binds 127971599 [SQSTM1]/128026935 [SQSTM1] and 127977337 [OPTN].
  127957033 [USP30]/128012942 [USP30] inhibits mfn1a group.
  128018477 [ULK1] activates bnip4 group (bnip4, zgc:73226, 127968987 [BNIP3], 128025487 [BNIP3], 128031672 [BNIP3]) and bnip3la group (bnip3la, 127963734 [BNIP3L], 127966347 [BNIP3L], 128021328 [BNIP3L]) by phosphorylation.
  bnip3la group binds gabarapl2 group.
  bnip4 group binds gabarapl2 group.
  127970650 [EIF2AK3]/128026357 [EIF2AK3] activates eif2s1b group (eif2s1b, 127933619 [EIF2S1], 127938044 [EIF2S1], 127976622 [EIF2S1]) by phosphorylation.
  eif2s1b group activates atf4b group (atf4b, 127946235 [ATF4], 127959420 [ATF4], 128015302 [ATF4]).
  atf4b group induces expression of prkn.
  hrasa group (hrasa, kras, mrasb, 127961820 [HRAS], 128013758 [HRAS], 128016609 [HRAS], 127952884 [KRAS], 127963616 [NRAS], 128018924 [NRAS], 127950188 [RRAS2], 127953823 [RRAS2], 127961493 [RRAS2], 128017033 [RRAS2]) indirectly activates 127938303 [HIF1A] group (127938303 [HIF1A], 127970789 [HIF1A], 127972719 [HIF1A], 127984423 [HIF1A], 128026105 [HIF1A], 128029182 [HIF1A]).
  127938303 [HIF1A] group induces expression of bnip4 group and bnip3la group.
  mapk10 group (mapk10, mapk8a, mapk8b, 127941650 [JNK], 127969169 [JNK], 127985904 [JNK], 127986165 [JNK], 128026122 [JNK]) activates june group (june, 127938846 [JUN], 127966190 [JUN], 127984344 [JUN]) by phosphorylation.
  127944596 [transcription factor E2F1]/128011973 [transcription factor E2F1] induces expression of bnip4 group.
  127962241 [RELA]/128017485 [RELA] represses expression of bnip4 group.
  fkbp16/fkbp8/127943383 [FKBP8] binds gabarapl2 group.
  mul1 group binds gabarapl2 group.
  samm50 group (samm50, 127947312 [SAM50], 127956136 [SAM50], 127977003 [SAM50]) binds gabarapl2 group.
  127950738 [PHB2] group (127950738 [PHB2], 127959055 [PHB2], 128015597 [PHB2], 128022618 [PHB2]) binds gabarapl2 group.
  nlrx1/128029225 [NLRX1] binds gabarapl2 group.
  127998586 [MTX] binds gabarapl2 group.
  sp1 induces expression of bnip3la group.
  tp53 group (tp53, 127972656 [TP53], 128011372 [TP53], 128017696 [TP53]) induces expression of bnip3la group.
  prkn indirectly activates mitfa group (mitfa, 127945089 [MITF], 128011689 [MITF], 128015155 [MITF]), 127968030 [TFEB]/128022374 [TFEB] and tfe3b group (tfe3b, 127963594 [TFE3], 128018962 [TFE3], 128022301 [TFE3]).
  tbc1d15/si:dkey-238d18.4/127953640 [TBC1D17] activates 127962858 [RAB7A] group (127962858 [RAB7A], 127966878 [RAB7A], 127968014 [RAB7A], si:dkey-13a21.4, 127987758 [RAB7A], 128018266 [RAB7A], zgc:100918, 128022436 [RAB7A]).

Genes:
  hrasa (127946728): HRas proto-oncogene, GTPase a [K02833]
  127961820: GTPase HRas [K02833]
  128013758: GTPase HRas-like [K02833]
  128016609: GTPase HRas-like [K02833]
  uba52 (127938349): ubiquitin-60S ribosomal protein L40 [K02927]
  127950365: ubiquitin-60S ribosomal protein L40 [K02927]
  rps27a (127959887): ubiquitin-40S ribosomal protein S27a [K02977]
  128015332: ubiquitin-40S ribosomal protein S27a [K02977]
  127974963: casein kinase II subunit alpha-like [K03097; EC 2.7.11.1]
  csnk2a2b (128013877): casein kinase II subunit alpha' [K03097; EC 2.7.11.1]
  127935519: casein kinase II subunit beta [K03115]
  127979543: casein kinase II subunit beta [K03115]
  127957102: TNF receptor-associated factor 2-like [K03173; EC 2.3.2.27]
  127957622: TNF receptor-associated factor 2-like [K03173; EC 2.3.2.27]
  traf2a (127957860): TNF receptor-associated factor 2 [K03173; EC 2.3.2.27]
  127958691: TNF receptor-associated factor 2-like isoform X1 [K03173; EC 2.3.2.27]
  127958692: TNF receptor-associated factor 2-like isoform X1 [K03173; EC 2.3.2.27]
  traf2b (127989236): TNF receptor-associated factor 2 isoform X1 [K03173; EC 2.3.2.27]
  128009188: TNF receptor-associated factor 2-like [K03173; EC 2.3.2.27]
  128014856: TNF receptor-associated factor 2-like [K03173; EC 2.3.2.27]
  127933619: eukaryotic translation initiation factor 2 subunit 1-like [K03237]
  127938044: eukaryotic translation initiation factor 2 subunit 1-like [K03237]
  127976622: eukaryotic translation initiation factor 2 subunit 1 [K03237]
  eif2s1b (127984073): eukaryotic translation initiation factor 2 subunit 1b [K03237]
  127946235: cyclic AMP-dependent transcription factor ATF-4-like [K04374]
  atf4b (127953568): activating transcription factor 4b [K04374]
  127959420: cyclic AMP-dependent transcription factor ATF-4-like isoform X1 [K04374]
  128015302: cyclic AMP-dependent transcription factor ATF-4-like isoform X1 [K04374]
  127941650: mitogen-activated protein kinase 8/9/10 (c-Jun N-terminal kinase) [K04440; EC 2.7.11.24]
  mapk10 (127941964): mitogen-activated protein kinase 8/9/10 (c-Jun N-terminal kinase) [K04440; EC 2.7.11.24]
  127969169: mitogen-activated protein kinase 8/9/10 (c-Jun N-terminal kinase) [K04440; EC 2.7.11.24]
  mapk8a (127970144): mitogen-activated protein kinase 8/9/10 (c-Jun N-terminal kinase) [K04440; EC 2.7.11.24]
  127985904: mitogen-activated protein kinase 8/9/10 (c-Jun N-terminal kinase) [K04440; EC 2.7.11.24]
  127986165: mitogen-activated protein kinase 8/9/10 (c-Jun N-terminal kinase) [K04440; EC 2.7.11.24]
  mapk8b (128025723): mitogen-activated protein kinase 8/9/10 (c-Jun N-terminal kinase) [K04440; EC 2.7.11.24]
  128026122: mitogen-activated protein kinase 8/9/10 (c-Jun N-terminal kinase) [K04440; EC 2.7.11.24]
  127938846: transcription factor Jun-like [K04448]
  june (127957333): junE proto-oncogene, AP-1 transcription factor subunit [K04448]
  127966190: transcription factor Jun-like [K04448]
  127984344: transcription factor Jun-like [K04448]
  tp53 (127957502): cellular tumor antigen p53 isoform X1 [K04451]
  127972656: cellular tumor antigen p53-like isoform X1 [K04451]
  128011372: cellular tumor antigen p53-like isoform X1 [K04451]
  128017696: cellular tumor antigen p53-like [K04451]
  127933915: E3 ubiquitin-protein ligase Siah1 isoform X1 [K04506; EC 2.3.2.27]
  127977233: E3 ubiquitin-protein ligase Siah1-like isoform X1 [K04506; EC 2.3.2.27]
  prkn (127969883): E3 ubiquitin-protein ligase parkin isoform X1 [K04556; EC 2.3.2.31]
  127944542: bcl-2-like protein 1 isoform X1 [K04570]
  bcl2l1 (128011589): bcl-2-like protein 1 [K04570]
  127945977: E3 ubiquitin-protein ligase SMURF2-like isoform X1 [K04678; EC 2.3.2.26]
  127952035: E3 ubiquitin-protein ligase SMURF1-like isoform X1 [K04678; EC 2.3.2.26]
  127953011: E3 ubiquitin-protein ligase SMURF2 isoform X1 [K04678; EC 2.3.2.26]
  127953198: E3 ubiquitin-protein ligase SMURF1 isoform X1 [K04678; EC 2.3.2.26]
  sp1 (127967798): transcription factor Sp1 isoform X1 [K04684]
  127962241: transcription factor p65-like [K04735]
  128017485: transcription factor p65-like [K04735]
  127956656: TANK-binding kinase 1 [K05410; EC 2.7.11.10]
  127979584: TANK-binding kinase 1 [K05410; EC 2.7.11.10]
  127963673: mitofusin 2 [K06030; EC 3.6.5.-]
  127947312: sorting and assembly machinery component 50 homolog A-like [K07277]
  127956136: sorting and assembly machinery component 50 homolog B isoform X1 [K07277]
  127977003: sorting and assembly machinery component 50 homolog B-like [K07277]
  samm50 (128013881): sorting and assembly machinery component 50 homolog A [K07277]
  kras (127947063): GTPase KRas isoform X1 [K07827]
  127952884: GTPase HRas-like [K07827]
  127963616: GTPase NRas-like [K07828]
  128018924: GTPase NRas [K07828]
  127950188: ras-related protein R-Ras-like [K07830]
  127953823: ras-related protein R-Ras-like [K07830]
  127961493: ras-related protein R-Ras2 [K07830]
  128017033: ras-related protein R-Ras2 [K07830]
  mrasb (127943389): ras-related protein M-Ras [K07831]
  127948496: mitochondrial Rho GTPase 1-A-like isoform X1 [K07870; EC 3.6.5.-]
  127946601: mitochondrial Rho GTPase 2-like isoform X1 [K07871; EC 3.6.5.-]
  rhot2 (128013320): mitochondrial Rho GTPase 2 [K07871; EC 3.6.5.-]
  127935161: ras-related protein Rab-5A-like [K07887]
  rab5ab (127975156): RAB5A, member RAS oncogene family, b [K07887]
  127978574: ras-related protein Rab-5A [K07887]
  128031088: ras-related protein Rab-5A-like [K07887]
  rab5b (127965216): ras-related protein Rab-5B [K07888]
  128019838: ras-related protein Rab-5B-like [K07888]
  127948343: ras-related protein Rab-5C-like [K07889]
  rab5c (127952805): ras-related protein Rab-5C [K07889]
  127962858: ras-related protein rab7-like [K07897; EC 3.6.5.2]
  127966878: ras-related protein rab7-like [K07897; EC 3.6.5.2]
  127968014: ras-related protein rab7-like [K07897; EC 3.6.5.2]
  si:dkey-13a21.4 (127968025): ras-related protein Rab-7a isoform X1 [K07897; EC 3.6.5.2]
  127987758: ras-related protein rab7-like [K07897; EC 3.6.5.2]
  128018266: ras-related protein rab7-like isoform X1 [K07897; EC 3.6.5.2]
  zgc:100918 (128020731): ras-related protein rab7-like [K07897; EC 3.6.5.2]
  128022436: ras-related protein rab7 [K07897; EC 3.6.5.2]
  127938303: hypoxia-inducible factor 1-alpha-like isoform X1 [K08268]
  127970789: hypoxia-inducible factor 1-alpha-like [K08268]
  127972719: hypoxia-inducible factor 1-alpha-like isoform X1 [K08268]
  127984423: hypoxia-inducible factor 1-alpha-like [K08268]
  128026105: hypoxia-inducible factor 1-alpha-like isoform X1 [K08268]
  128029182: hypoxia-inducible factor 1-alpha-like isoform X1 [K08268]
  becn1 (128025683): beclin [K08334]
  gabarapl2 (127947317): gamma-aminobutyric acid receptor-associated protein-like 2 [K08341]
  gabarapa (127957504): GABA(A) receptor-associated protein a [K08341]
  127961671: gamma-aminobutyric acid receptor-associated protein [K08341]
  127973193: gamma-aminobutyric acid receptor-associated protein-like [K08341]
  zgc:92606 (127974290): gamma-aminobutyric acid receptor-associated protein-like 1 [K08341]
  128011411: gamma-aminobutyric acid receptor-associated protein-like [K08341]
  128014419: gamma-aminobutyric acid receptor-associated protein-like 2 [K08341]
  128016471: gamma-aminobutyric acid receptor-associated protein [K08341]
  128030768: gamma-aminobutyric acid receptor-associated protein-like 1 [K08341]
  127957979: polyubiquitin-C [K08770]
  127965811: polyubiquitin-B isoform X1 [K08770]
  128000895: polyubiquitin-C isoform X1 [K08770]
  128020768: polyubiquitin-B isoform X1 [K08770]
  127970650: eukaryotic translation initiation factor 2-alpha kinase 3-like [K08860; EC 2.7.11.1]
  128026357: eukaryotic translation initiation factor 2-alpha kinase 3-like isoform X1 [K08860; EC 2.7.11.1]
  127963594: transcription factor E3-like isoform X1 [K09105]
  tfe3b (127968263): transcription factor E3b isoform X1 [K09105]
  128018962: transcription factor E3-like isoform X1 [K09105]
  128022301: transcription factor E3-like [K09105]
  foxo3a (127933409): forkhead box protein O3a [K09408]
  127938324: forkhead box protein O3-like [K09408]
  127976494: forkhead box protein O3-like [K09408]
  foxo3b (127983424): forkhead box protein O3B [K09408]
  127945089: microphthalmia-associated transcription factor-like isoform X1 [K09455]
  mitfa (127960181): melanocyte inducing transcription factor a [K09455]
  128011689: microphthalmia-associated transcription factor-like isoform X1 [K09455]
  128015155: microphthalmia-associated transcription factor-like isoform X1 [K09455]
  127943383: peptidyl-prolyl cis-trans isomerase FKBP8-like [K09574; EC 5.2.1.8]
  fkbp16 (127977166): FKBP prolyl isomerase 16 [K09574; EC 5.2.1.8]
  fkbp8 (127987992): peptidyl-prolyl cis-trans isomerase FKBP8 [K09574; EC 5.2.1.8]
  127967792: microtubule-associated proteins 1A/1B light chain 3C-like isoform X1 [K10435]
  map1lc3a (127968180): microtubule-associated proteins 1A/1B light chain 3A [K10435]
  127971711: microtubule-associated proteins 1A/1B light chain 3C-like [K10435]
  127944882: E3 ubiquitin-protein ligase HUWE1-like isoform X1 [K10592; EC 2.3.2.26]
  128012143: E3 ubiquitin-protein ligase HUWE1-like isoform X1 [K10592; EC 2.3.2.26]
  127947128: E3 ubiquitin-protein ligase AMFR-like [K10636; EC 2.3.2.36]
  amfra (128014355): autocrine motility factor receptor a isoform X1 [K10636; EC 2.3.2.36]
  127966305: E3 ubiquitin-protein ligase MARCHF5 [K10660; EC 2.3.2.27]
  marchf5 (127970248): E3 ubiquitin-protein ligase MARCH5 [K10660; EC 2.3.2.27]
  marchf5l (128020729): E3 ubiquitin-protein ligase MARCHF5 [K10660; EC 2.3.2.27]
  128025949: E3 ubiquitin-protein ligase MARCHF5 [K10660; EC 2.3.2.27]
  127935879: mitochondrial import receptor subunit TOM40 homolog [K11518]
  si:dkey-71l1.1 (127958617): mitochondrial import receptor subunit TOM40B isoform X1 [K11518]
  127975383: mitochondrial import receptor subunit TOM40 homolog [K11518]
  tomm40l (127979685): mitochondrial import receptor subunit TOM40B [K11518]
  128030672: mitochondrial import receptor subunit TOM40 homolog [K11518]
  127934141: ubiquitin carboxyl-terminal hydrolase 8-like isoform X1 [K11839; EC 3.4.19.12]
  127977181: ubiquitin carboxyl-terminal hydrolase 8-like [K11839; EC 3.4.19.12]
  127957033: ubiquitin carboxyl-terminal hydrolase 30-like isoform X1 [K11851; EC 3.4.19.12]
  128012942: ubiquitin carboxyl-terminal hydrolase 30 isoform X1 [K11851; EC 3.4.19.12]
  127934683: E3 ubiquitin-protein ligase arih1 [K11968; EC 2.3.2.31]
  127961518: E3 ubiquitin-protein ligase arih1l-like [K11968; EC 2.3.2.31]
  127977138: E3 ubiquitin-protein ligase arih1 [K11968; EC 2.3.2.31]
  arih1l (128017357): E3 ubiquitin-protein ligase arih1l isoform X1 [K11968; EC 2.3.2.31]
  nlrx1 (127972682): NLR family member X1 isoform X1 [K12653]
  128029225: NLR family member X1-like [K12653]
  127958110: transitional endoplasmic reticulum ATPase [K13525]
  128001851: transitional endoplasmic reticulum ATPase-like [K13525]
  zgc:136908 (128017828): transitional endoplasmic reticulum ATPase [K13525]
  127971599: sequestosome-1-like [K14381]
  128026935: sequestosome-1-like isoform X1 [K14381]
  zgc:73226 (127958825): BCL2/adenovirus E1B 19 kDa protein-interacting protein 3 [K15464]
  127968987: BCL2/adenovirus E1B 19 kDa protein-interacting protein 3-like [K15464]
  bnip4 (127976256): BCL2 interacting protein 4 [K15464]
  128025487: BCL2/adenovirus E1B 19 kDa protein-interacting protein 3-like isoform X1 [K15464]
  128031672: BCL2/adenovirus E1B 19 kDa protein-interacting protein 3-like [K15464]
  127963734: BCL2/adenovirus E1B 19 kDa protein-interacting protein 3-like [K15465]
  127966347: BCL2/adenovirus E1B 19 kDa protein-interacting protein 3-like isoform X1 [K15465]
  bnip3la (128019005): BCL2 interacting protein 3 like a isoform X1 [K15465]
  128021328: BCL2/adenovirus E1B 19 kDa protein-interacting protein 3-like [K15465]
  127968030: transcription factor EB-like isoform X1 [K15590]
  128022374: transcription factor EB-like isoform X1 [K15590]
  128013306: serine/threonine-protein phosphatase PGAM5, mitochondrial-like isoform X1 [K15637; EC 3.1.3.16]
  127934961: mitochondrial ubiquitin ligase activator of nfkb 1-A [K15688; EC 2.3.2.27]
  127934973: mitochondrial ubiquitin ligase activator of nfkb 1-A-like [K15688; EC 2.3.2.27]
  mul1 (127945193): mitochondrial ubiquitin ligase activator of NFKB 1 [K15688; EC 2.3.2.27]
  mul3 (127951063): mitochondrial ubiquitin ligase activator of nfkb 1-A [K15688; EC 2.3.2.27]
  128011123: mitochondrial ubiquitin ligase activator of NFKB 1-like [K15688; EC 2.3.2.27]
  127950738: prohibitin-2-like [K17081]
  127959055: prohibitin-2-like isoform X1 [K17081]
  128015597: prohibitin-2-like [K17081]
  128022618: prohibitin-2-like isoform X1 [K17081]
  127944596: transcription factor E2F1-like [K17454]
  128011973: transcription factor E2F1-like [K17454]
  127959724: mitochondrial import receptor subunit TOM70-like [K17768]
  128015576: mitochondrial import receptor subunit TOM70-like [K17768]
  tomm20b (127968163): mitochondrial import receptor subunit TOM20 homolog B isoform X1 [K17770]
  127969735: mitochondrial import receptor subunit TOM20 homolog [K17770]
  127980345: mitochondrial import receptor subunit TOM20 homolog B isoform X1 [K17770]
  128021960: mitochondrial import receptor subunit TOM20 homolog B-like [K17770]
  128025865: mitochondrial import receptor subunit TOM20 homolog [K17770]
  tomm7 (127979672): mitochondrial import receptor subunit TOM7 homolog [K17771]
  127998586: metaxin-3-like isoform X1 [K17776]
  127946495: autophagy-related protein 9A-like [K17907]
  127953640: TBC1 domain family member 17-like [K19945]
  127977337: optineurin-like [K19946]
  tbc1d15 (127934540): TBC1 domain family member 15 [K20168]
  si:dkey-238d18.4 (127972461): TBC1 domain family member 15 [K20168]
  127968521: ubiquitin carboxyl-terminal hydrolase 15-like isoform X1 [K21343; EC 3.4.19.12]
  mfn1a (127951372): mitofusin-1 isoform X1 [K21356; EC 3.6.5.-]
  128021968: mitofusin-1-like isoform X1 [K21356; EC 3.6.5.-]
  128018477: serine/threonine-protein kinase ULK1-like [K21357; EC 2.7.11.1]

This pathway is Mitophagy - animal - Carassius gibelio (silver crucian carp).
KEGG pathway cgib04137
Class: Cellular Processes > Transport and catabolism
